Protein biosynthesis > ribosome biogenesis > small ribosomal subunit (SSU) > SSU processome > pre-40S ribosomal subunit nuclear assembly > UtpB module > assembly factor (PWP2/UTP1)
Arabidopsis thaliana, MapMan bin assignment (PLAZA 5.0)

Identifier: 17.1.3.2.1.3.5
Parent bin: Protein biosynthesis > ribosome biogenesis > small ribosomal subunit (SSU) > SSU processome > pre-40S ribosomal subunit nuclear assembly > UtpB module

Genes assigned to this bin (1):
- PWP2 (periodic tryptophan protein 2)
